Ubiquinone biosynthesis in Pandoraea aquatica

Class: Cofactor biosynthesis. Proteins placed by automatic annotation (unreviewed entries).

Member: chorismate lyase (EC 4.1.3.40). Genes: ubiC (PAQ31011_03181, A0A5E4WAZ3)
  chorismate = 4-hydroxybenzoate + pyruvate [RHEA:16505]
Member: 4-hydroxybenzoate polyprenyltransferase (EC 2.5.1.39). Genes: ubiA (PAQ31011_02613, A0A5E4VFY6)
  all-trans-octaprenyl diphosphate + 4-hydroxybenzoate = 4-hydroxy-3-(all-trans-octaprenyl)benzoate + diphosphate [RHEA:27782]
Member: 2-methoxy-6-polyprenyl-1,4-benzoquinol methylase (EC 2.1.1.201); demethylmenaquinone methyltransferase (EC 2.1.1.163). Genes: ubiE (PAQ31011_02027, A0A5E4UG07)
  a 2-methoxy-6-(all-trans-polyprenyl)benzene-1,4-diol + S-adenosyl-L-methionine = a 5-methoxy-2-methyl-3-(all-trans-polyprenyl)benzene-1,4-diol + S-adenosyl-L-homocysteine + H(+) [RHEA:28286]
  a 2-demethylmenaquinol + S-adenosyl-L-methionine = a menaquinol + S-adenosyl-L-homocysteine + H(+) [RHEA:42640]
Member: 4-hydroxy-3-polyprenylbenzoate decarboxylase (EC 4.1.1.98). Genes: ubiD (PAQ31011_04213, A0A5E4XZY2)
  a 4-hydroxy-3-(all-trans-polyprenyl)benzoate + H(+) = a 2-(all-trans-polyprenyl)phenol + CO2 [RHEA:41680]
Member: 3-demethylubiquinol 3-O-methyltransferase (EC 2.1.1.64); 2-polyprenyl-6-hydroxyphenol methylase (EC 2.1.1.222). Genes: ubiG (PAQ31011_03114, A0A5E4W6K7)
  a 3-demethylubiquinol + S-adenosyl-L-methionine = a ubiquinol + S-adenosyl-L-homocysteine + H(+) [RHEA:44380]
  a 3-(all-trans-polyprenyl)benzene-1,2-diol + S-adenosyl-L-methionine = a 2-methoxy-6-(all-trans-polyprenyl)phenol + S-adenosyl-L-homocysteine + H(+) [RHEA:31411]
Member: 3-demethoxyubiquinol 3-hydroxylase (EC 1.14.99.60). Genes: coq7 (PAQ31011_02196, A0A5E4UQP1)
  a 5-methoxy-2-methyl-3-(all-trans-polyprenyl)benzene-1,4-diol + AH2 + O2 = a 3-demethylubiquinol + A + H2O [RHEA:50908]
Other members. Genes: ubiK (PAQ31011_01655, A0A5E4TUJ4), ubiJ (PAQ31011_02029, A0A5E4UFK2), ubiB (PAQ31011_02030, A0A5E4UFT2), PAQ31011_02297 (A0A5E4UW80), ubiI (PAQ31011_05265, A0A5E4ZB93)
